Glycolysis in Aquamicrobium defluvii

Class: Carbohydrate degradation. Proteins placed by automatic annotation (unreviewed entries).

Sub-pathway: D-glyceraldehyde 3-phosphate and glycerone phosphate from D-glucose
Step 2 of 4: glucose-6-phosphate isomerase (EC 5.3.1.9). Genes: pgi (DES43_102235, A0A4R6YKL9)
  alpha-D-glucose 6-phosphate = beta-D-fructose 6-phosphate [RHEA:11816]
Step 3 of 4: diphosphate--fructose-6-phosphate 1-phosphotransferase (EC 2.7.1.90). Genes: pfp (DES43_10618, A0A011UTS4)
  beta-D-fructose 6-phosphate + diphosphate = beta-D-fructose 1,6-bisphosphate + phosphate + H(+) [RHEA:13613]
Step 4 of 4: fructose-bisphosphate aldolase (EC 4.1.2.13). Genes: DES43_103193 (A0A011UX83)
  beta-D-fructose 1,6-bisphosphate = D-glyceraldehyde 3-phosphate + dihydroxyacetone phosphate [RHEA:14729]

Sub-pathway: D-glyceraldehyde 3-phosphate from glycerone phosphate
Step 1 of 1: triose-phosphate isomerase (EC 5.3.1.1). Genes: tpiA (DES43_10857, A0A011UD60)
  D-glyceraldehyde 3-phosphate = dihydroxyacetone phosphate [RHEA:18585]

Sub-pathway: pyruvate from D-glyceraldehyde 3-phosphate
Step 2 of 5: phosphoglycerate kinase (EC 2.7.2.3). Genes: pgk (DES43_103194, A0A011TFT5)
  (2R)-3-phosphoglycerate + ATP = (2R)-3-phospho-glyceroyl phosphate + ADP [RHEA:14801]
Step 3 of 5: phosphoglycerate mutase (2,3-diphosphoglycerate-dependent) (EC 5.4.2.11); phosphoglycerate mutase (2,3-diphosphoglycerate-independent) (EC 5.4.2.12). Genes: gpmA (DES43_102168, A0A011TYF8)
  (2R)-2-phosphoglycerate = (2R)-3-phosphoglycerate [RHEA:15901]
Step 4 of 5: phosphopyruvate hydratase (EC 4.2.1.11). Genes: eno (DES43_13432, A0A011U786)
  (2R)-2-phosphoglycerate = phosphoenolpyruvate + H2O [RHEA:10164]
Step 5 of 5: pyruvate kinase (EC 2.7.1.40). Genes: DES43_103186 (A0A4R6YJY5)
  pyruvate + ATP = phosphoenolpyruvate + ADP + H(+) [RHEA:18157]
